Path2Models BMID000000141432: Pentose and glucuronate interconversions
Organism: Cyanidioschyzon merolae strain 10D
6 reactions and 9 genes.
The model assigns no subsystems; reactions are grouped by the KEGG pathway of their KEGG reaction, so a group may be only a fragment of its pathway. Arrows are two-way because the pipeline did not curate directions.

- D-xylulose 5-phosphate(2-) ⇌ D-ribulose 5-phosphate(2-) in the intracellular. D-Ribulose-5-phosphate 3-epimerase (EC 5.1.3.1), encoded by CYME_CMI084C or CYME_CMO229C or CYME_CMT633C. KEGG R01529.
- H(+) + D-ribulose 5-phosphate(2-) + ADP ⇌ ATP + D-Ribulose in the intracellular. ATP:D-ribulose 5-phosphotransferase (EC 2.7.1.16, 2.7.1.47), encoded by CYME_CMF097C. KEGG R01526.
- H(+) + D-xylulose 5-phosphate(2-) + ADP ⇌ ATP + D-Xylulose in the intracellular. ATP:D-xylulose 5-phosphotransferase (EC 2.7.1.17), encoded by CYME_CMB053C. KEGG R01639.
- H(+) + diphosphate(3-) + UDP-D-glucose(2-) ⇌ H(+) + UTP (3-) + alpha-D-glucose 1-phosphate(2-) in the intracellular. UTP:alpha-D-glucose-1-phosphate uridylyltransferase (EC 2.7.7.9), encoded by CYME_CMS159C. KEGG R00289.
- H2O + UDP-D-glucose(2-) + 2 NAD(+) ⇌ 3 H(+) + 2 NADH(2-) + UDP-alpha-D-glucuronate(3-) in the intracellular. UDP-glucose:NAD+ 6-oxidoreductase (EC 1.1.1.22), encoded by CYME_CMB031C or CYME_CMT471C. KEGG R00286.
- H2O + NADP(+) + 2,5-dioxopentanoate ⇌ 2 H(+) + 2-oxoglutarate + NADPH in the intracellular. 2,5-dioxopentanoate:NADP+ 5-oxidoreductase (EC 1.2.1.-, 1.2.1.26, 1.2.1.3), encoded by CYME_CMO345C. KEGG R00264.